Biotin metabolism in Magnaporthe oryzae (strain 70-15 / ATCC MYA-4617 / FGSC 8958)
Subsystem of Path2Models BMID000000141944, a genome-scale metabolic model of Magnaporthe oryzae (strain 70-15 / ATCC MYA-4617 / FGSC 8958). It holds 6 reactions and 5 genes.
The model assigns no subsystems; reactions are grouped by the KEGG pathway of their KEGG reaction, so a group may be only a fragment of its pathway. Arrows are two-way because the pipeline did not curate directions.

1. biotin:CoA ligase (AMP-forming) (MNXR934_i), EC 6.2.1.11, 6.3.4.10, 6.3.4.11, 6.3.4.15, 6.3.4.9
   H(+) + ATP + biotin <-> diphosphate(3-) + biotinyl-5'-AMP  (intracellular)
   Genes: MGG_00436
   KEGG R01074

2. Biotinyl-5'-AMP:apo-[carboxylase] ligase (AMP-forming) (MNXR48741_i), EC 6.3.4.10, 6.3.4.11, 6.3.4.15, 6.3.4.9
   H(+) + AMP + Holo-[carboxylase] <-> biotinyl-5'-AMP + Apo-[carboxylase]  (intracellular)
   Genes: MGG_00436
   KEGG R05145

3. 3-hydroxyglutaryl-[acp]-methyl-ester:NADP+ oxidoreductase (MNXR61368_i), EC 1.1.1.100
   H(+) + NADPH + 3-Ketoglutaryl-[acp] methyl ester <-> NADP(+) + 3-Hydroxyglutaryl-[acp] methyl ester  (intracellular)
   Genes: MGG_02252 or MGG_06660 or MGG_07216
   KEGG R10116

4. 3-hydroxypimeloyl-[acp]-methyl-ester:NADP+ oxidoreductase (MNXR61372_i), EC 1.1.1.100
   H(+) + NADPH + 3-Ketopimeloyl-[acp] methyl ester <-> NADP(+) + 3-Hydroxypimeloyl-[acp] methyl ester  (intracellular)
   Genes: MGG_02252 or MGG_06660 or MGG_07216
   KEGG R10120

5. glutaryl-[acp]-methyl-ester:malonyl-[acyl-carrier protein] C-acyltransferase (decarboxylating) (MNXR61371_i), EC 2.3.1.179, 2.3.1.41
   CO(2) + holo-[acyl-carrier protein] + 3-Ketopimeloyl-[acp] methyl ester <-> carboxyacetyl-[acyl-carrier protein] + Glutaryl-[acp] methyl ester  (intracellular)
   Genes: MGG_10202
   KEGG R10119

6. malonyl-[acyl-carrier protein]-methyl-ester:malonyl-[acyl-carrier protein] C-acyltransferase (MNXR61367_i), EC 2.3.1.179, 2.3.1.41
   CO(2) + holo-[acyl-carrier protein] + 3-Ketoglutaryl-[acp] methyl ester <-> carboxyacetyl-[acyl-carrier protein] + Malonyl-[acp] methyl ester  (intracellular)
   Genes: MGG_10202
   KEGG R10115

Genes: MGG_00436, MGG_02252, MGG_06660, MGG_07216, MGG_10202